# Phytohormone action > signalling peptides > CRP (cysteine-rich-peptide) category > EC1-peptide activity > EC1-precursor polypeptide

Organism: Coffea canephora
Source: MapMan bin assignment (PLAZA 5.0)

Genes assigned to this bin (1):
- Cc07_g16880

Identifier: 11.10.2.5.1
Parent bin: Phytohormone action > signalling peptides > CRP (cysteine-rich-peptide) category > EC1-peptide activity
